Organism: Niastella caeni. Proteins placed by automatic annotation (unreviewed entries).

Member: 3-deoxy-8-phosphooctulonate synthase (EC 2.5.1.55). Genes: kdsA (FAM09_08760, A0A4S8I373)
  D-arabinose 5-phosphate + phosphoenolpyruvate + H2O = 3-deoxy-alpha-D-manno-2-octulosonate-8-phosphate + phosphate [RHEA:14053]

Pathway: lipopolysaccharide biosynthesis (bacterial outer membrane biogenesis) in Niastella caeni.
